Pathway: alpha-Linolenic acid metabolism - Pseudoalteromonas phenolica
KEGG pathway pphe00592
Organism: Pseudoalteromonas phenolica (Prokaryotes > Bacteria > other Gammaproteobacteria > Pseudoalteromonas)
Derived from the reference map by orthology, which does not show that the pathway is active here.
Class: Metabolism > Lipid metabolism

Reactions
  3-Oxo-OPC8-CoA => OPC6-CoA. OPC6-CoA + Acetyl-CoA <=> CoA + 3-Oxo-OPC8-CoA (R07891, EC 2.3.1.16). Catalysed by acetyl-CoA acyltransferase: PP2015_2390, PP2015_9.
  3-Oxo-OPC6-CoA => OPC4-CoA. OPC4-CoA + Acetyl-CoA <=> CoA + 3-Oxo-OPC6-CoA (R07895, EC 2.3.1.16). Catalysed by acetyl-CoA acyltransferase: PP2015_2390, PP2015_9.
  3-Oxo-OPC4-CoA => (+)-7-Isojasmonic acid CoA. (+)-7-Isojasmonic acid CoA + Acetyl-CoA <=> CoA + 3-Oxo-OPC4-CoA (R07899, EC 2.3.1.16). Catalysed by acetyl-CoA acyltransferase: PP2015_2390, PP2015_9.
  Phosphatidylcholine => (9Z,12Z,15Z)-Octadecatrienoic acid. Phosphatidylcholine + H2O <=> 1-Acyl-sn-glycero-3-phosphocholine + (9Z,12Z,15Z)-Octadecatrienoic acid (R07859, EC 3.1.1.4). Catalysed by phospholipase A1/A2: PP2015_3142.
  Phosphatidylcholine => (9Z,12Z,15Z)-Octadecatrienoic acid. Phosphatidylcholine + H2O <=> 2-Acyl-sn-glycero-3-phosphocholine + (9Z,12Z,15Z)-Octadecatrienoic acid (R07860, EC 3.1.1.32). Catalysed by phospholipase A1/A2: PP2015_3142.
